A KEGG organism pathway
Organism: Thermoanaerobacterium thermosaccharolyticum DSM 571 (Prokaryotes > Bacteria > Clostridia > Thermoanaerobacterium)
Genes are placed on KEGG's reference pathway by orthology. The organism may not use every step.

## Reactions
  L-Formylkynurenine => L-Kynurenine. L-Formylkynurenine + H2O <=> Formate + L-Kynurenine (R01959, EC 3.5.1.9). Catalysed by arylformamidase: Tthe_1639.
  (Indol-3-yl)acetamide => Indole-3-acetate. (Indol-3-yl)acetamide + H2O <=> Indole-3-acetate + Ammonia (R03096, EC 3.5.1.4). Catalysed by amidase: Tthe_1880.
  Formylanthranilate => Anthranilate. Formylanthranilate + H2O <=> Formate + Anthranilate (R00988, EC 3.5.1.9). Catalysed by arylformamidase: Tthe_1639.
  2-Oxoadipate => Glutaryl-CoA. 2-Oxoadipate + CoA + NAD+ <=> Glutaryl-CoA + CO2 + NADH + H+ (R01933, EC 1.2.1.-). Catalysed by dihydrolipoyl dehydrogenase: Tthe_1955.
  Acetoacetyl-CoA => Acetyl-CoA. 2 Acetyl-CoA <=> CoA + Acetoacetyl-CoA (R00238, EC 2.3.1.9). Catalysed by acetyl-CoA C-acetyltransferase: Tthe_1656.
  5-Hydroxy-N-formylkynurenine => 5-Hydroxykynurenine. 5-Hydroxy-N-formylkynurenine + H2O <=> 5-Hydroxykynurenine + Formate (R04911, EC 3.5.1.9). Catalysed by arylformamidase: Tthe_1639.

## Compounds on the reference map, across all species
Acetyl-CoA; L-Tryptophan; Anthranilate; 2-Oxoadipate; L-Kynurenine; Indolepyruvate; Acetoacetyl-CoA; Tryptamine; Indole; Glutaryl-CoA; 3-Hydroxyanthranilate; Indole-3-acetaldehyde; 5-Hydroxy-L-tryptophan; Serotonin; Crotonoyl-CoA; Indole-3-acetate; Indole-3-ethanol; N-Acetylserotonin; 7,8-Dihydroxykynurenate; (S)-3-Hydroxybutanoyl-CoA; 7,8-Dihydro-7,8-dihydroxykynurenate; 4-(2-Aminophenyl)-2,4-dioxobutanoate; Melatonin; 4-Hydroxy-2-quinolinecarboxylic acid; 2-Aminophenol; 2-Aminophenoxazin-3-one; N-Acetylisatin; 2-Aminomuconate; N-Acetylindoxyl; Xanthurenic acid; (Indol-3-yl)acetamide; L-Formylkynurenine; 2,3-Dihydroxyindole; Indole-3-acetaldehyde oxime; 3-Indoleacetonitrile; 3-Hydroxy-L-kynurenine; (Indol-3-yl)glycolaldehyde; gamma-Oxalocrotonate; 2-Formylaminobenzaldehyde; Quinolinate; 2-Aminomuconate semialdehyde; 2-Amino-3-carboxymuconate semialdehyde; 5-Hydroxyindoleacetaldehyde; 5-Hydroxyindoleacetate; 3-Hydroxykynurenamine; 4,8-Dihydroxyquinoline; 5-Hydroxykynurenamine; 4,6-Dihydroxyquinoline; Cinnavalininate; 5-(3'-Carboxy-3'-oxopropenyl)-4,6-dihydroxypicolinate; Formyl-N-acetyl-5-methoxykynurenamine; 6-Hydroxymelatonin; 3-Methylindolepyruvate; 4-(2-Amino-3-hydroxyphenyl)-2,4-dioxobutanoate; 5-Hydroxyindolepyruvate; Formyl-5-hydroxykynurenamine; 5-Hydroxy-N-formylkynurenine; 5-Hydroxykynurenine; 4-(2-Amino-5-hydroxyphenyl)-2,4-dioxobutanoate; Formylanthranilate; 5-(2'-Formylethyl)-4,6-dihydroxypicolinate; 5-(2'-Carboxyethyl)-4,6-dihydroxypicolinate; 5-(3'-Carboxy-3'-oxopropyl)-4,6-dihydroxypicolinate; Indoxyl; 5-Methoxytryptamine; 5-Methoxyindoleacetate; 6-Hydroxykynurenate; 8-Methoxykynurenate; 3-Methoxyanthranilate; 5-Hydroxyindoleacetylglycine; 3-Methyldioxyindole; 2-Formaminobenzoylacetate; Glucobrassicin; N-Methylserotonin; N-Methyltryptamine; Skatole; Picolinic acid; Indolylmethylthiohydroximate; Indolylmethyl-desulfoglucosinolate; S-(Indolylmethylthiohydroximoyl)-L-cysteine; N-Hydroxyl-tryptamine; (R)-(Indol-3-yl)lactate; 2-Oxoindole-3-acetate

The pathway described above: Tryptophan metabolism - Thermoanaerobacterium thermosaccharolyticum DSM 571
KEGG pathway ttm00380
Class: Metabolism > Amino acid metabolism

## Related pathways
  Glycolysis / Gluconeogenesis; Benzoate degradation; Phenylalanine, tyrosine and tryptophan biosynthesis; Aminobenzoate degradation; Nicotinate and nicotinamide metabolism
